93222.14 (emmamglass/ProbioticsAndWomensHealth): Cyanoamino acid metabolism
Organism: Pandoraea sputorum
6 reactions and 10 genes.
The model file names no subsystems; reactions are grouped by the subsystem or pathway that their identifiers have in BiGG, VMH, KEGG or MetaCyc, so a group may be only a fragment of its pathway.
Gene identifiers with a prefix, such as pox:MB84_19830, appear to be sequence matches in KEGG and can belong to other species.

reaction | equation | compartment | EC | gene rule | PMID
rxn33524_c: Formamidase | Formamide + H2O -> NH3 + Formate | cytosol | 3.5.1.49 | pox:MB84_19830 or pspu:NA29_04375 or pve:UC34_00195 or reh:H16_B0476 | -
rxn02791_c: (5-Glutamyl)-peptide:amino-acid 5-glutamyltransferase | L-3-Cyanoalanine + L-Glutamate <-> gamma-Glutamyl-beta-cyanoalanine + H2O | cytosol | 2.3.2.2 | reh:H16_A0784 or pspu:NA29_23095 or pspu:NA29_23020 | -
rxn15343_c: (R)-Prunasin beta-D-glucohydrolase | H2O + (R)-Prunasin <-> Mandelonitrile + ALPHA-D-GLUCOSE | cytosol | 3.2.1.118 | pspu:NA29_08075 or noa:BKM31_32915 | -
rxn15387_c: amygdalin beta-glucosidase | (R)-Prunasin + ALPHA-D-GLUCOSE <-> (R)-Amygdalin + H2O | cytosol | 3.2.1.117 | pspu:NA29_08075 or noa:BKM31_32915 | -
rxn15410_c: alpha-Aminopropiononitrile aminohydrolase | alpha-Aminopropiononitrile + 2 H2O + H+ <-> NH3 + D-Alanine | cytosol | 3.5.5.1 | dar:Daro_3329 | -
rxn15274_c: gamma-Amino-gamma-cyanobutanoate aminohydrolase | 4-Amino-4-cyanobutanoic acid + 2 H2O <-> NH3 + D-Glutamate | cytosol | 3.5.5.1 | dar:Daro_3329 | -

Genes: pox:MB84_19830, pspu:NA29_04375, pve:UC34_00195, reh:H16_B0476, reh:H16_A0784, pspu:NA29_23095, pspu:NA29_23020, pspu:NA29_08075, noa:BKM31_32915, dar:Daro_3329